L-methionine biosynthesis via de novo pathway in Lachancea lanzarotensis

Class: Amino-acid biosynthesis. Proteins placed by automatic annotation (unreviewed entries).

Sub-pathway: L-homoserine from L-aspartate
Step 2 of 3: aspartate-semialdehyde dehydrogenase (EC 1.2.1.11). Genes: LALA0_S03e02322g (A0A0C7N0B6)
  L-aspartate 4-semialdehyde + phosphate + NADP(+) = 4-phospho-L-aspartate + NADPH + H(+) [RHEA:24284]
Step 3 of 3: homoserine dehydrogenase (EC 1.1.1.3). Genes: LALA0_S18e00430g (A0A0C7NB85)
  L-homoserine + NADP(+) = L-aspartate 4-semialdehyde + NADPH + H(+) [RHEA:15761]

Not placed at a step:
Other members. Genes: LALA0_S01e06986g (A0A0C7MXS1)
